Organism: Homo sapiens
Evidence: text mining, prediction, high-throughput screens or automatic expansion of pathway diagrams; not curated as such by hand

Text-mined or predicted regulation:
BDNF (Neurotrophic factor BDNF precursor form) acts on [this gene product] [REACH, Sparser; PMID 23349925]
GAST (Gastrin) acts on [this gene product] [REACH; PMID 25384047]
Transcription factors without a cited paper, each regulates transcription of [this gene product]: CEBPA, CTCF, E2F4, EGR1, SOX2, STAT1, ZNF263 [PAZAR, DoRothEA confidence D]; E2F1, NR3C1, SMARCA4, SMARCB1 [ENCODE-proximal]; TFAP2C [JASPAR, PAZAR, DoRothEA confidence C]
Phosphorylation at Thr182 by GSK3B [REACH, RLIMS-P, Sparser; PMID 18348280]; BDNF [REACH, Sparser; PMID 23349925]; GAST [REACH; PMID 25384047]
Phosphorylation at Ser186 by [this gene product] [RLIMS-P; PMID 18348280]
Phosphorylation at Thr322 by CAMK1 [Sparser; PMID 33861845]
Phosphorylation at Ser435 by MAPK14 [PhosphoNetworks]
Phosphorylation at Ser644 by STK11 [PhosphoNetworks]

Target: SIK1
Identifier: P57059
Protein name: Serine/threonine-protein kinase SIK1